Regulation of seed germination and coleoptile growth under submergence and normal gravity environment

Organism: Medicago truncatula
Source: Plant Reactome R-MTR-9826782; GO: gravitropism (GO:0009630)

Inferred computationally, by protein orthology, from the curated rice pathway; names of forms and residue numbers follow that pathway's proteins.

Part of: Gravitropism under normal or artificial gravity environments

Steps (the source gives no order; links and order are inferred where one step's product is used by another):

1. Expression of OSTCP18
Outputs: Homologues of OSTCP18
Takes place in: nucleoplasm
Where:
  Homologues of OSTCP18 = any of LOC25493897, LOC11424662
Followed by: step 2

2. Expression of OSERF32
Outputs: Homologues of OSERF32
Takes place in: nucleoplasm
Activators (+): Homologues of OSTCP18
Where:
  Homologues of OSERF32 = any of LOC11442235, LOC11436276
Followed by: step 14

3. Expression of EREBP129
Outputs: Homologues of EREBP129
Takes place in: nucleoplasm
Where:
  Homologues of EREBP129 = any of EREBP129 (LOC11436458), EREBP129 (LOC11422381)
Followed by: step 9

4. Expression of OSERF103
Outputs: LOC25493033
Takes place in: nucleoplasm
Followed by: step 5

5. Expression of OSERF104
Outputs: LOC25493033
Takes place in: nucleoplasm
Activators (+): LOC25493033

6. Expression of OSH1
Outputs: LOC25482021
Takes place in: nucleoplasm
Followed by: step 14

7. Expression of OSH15
Outputs: OSH15 (LOC25482021)
Takes place in: nucleoplasm
Followed by: step 9

8. Expression of PCF8
Outputs: PCF8 (LOC120577367)
Takes place in: nucleoplasm
Followed by: step 9

9. Expression of OSH71
Outputs: OSH71 (LOC11406488)
Takes place in: nucleoplasm
Activators (+): Homologues of EREBP129 | PCF8 (LOC120577367) | OSH15 (LOC25482021) | OSH71 (LOC11406488)

10. Expression of OSWRKY24
Outputs: Homologues of OSWRKY24
Takes place in: nucleoplasm
Where:
  Homologues of OSWRKY24 = any of LOC11405228, LOC11415731
Followed by: step 14

11. Expression of OSWRKY71
Outputs: Homologues of Os06g0649000
Takes place in: nucleoplasm
Where:
  Homologues of Os06g0649000 = any of LOC11420490, LOC25487980, LOC11423335, LOC11436565
Followed by: step 14

12. Expression of OSWRKY70
Outputs: Homologues of OSWRKY70
Takes place in: nucleoplasm
Where:
  Homologues of OSWRKY70 = any of LOC11405228, LOC11415731
Followed by: step 14

13. Expression of OSWRKY74
Outputs: Homologues of OSWRKY74
Takes place in: nucleoplasm
Where:
  Homologues of OSWRKY74 = any of LOC11429817, LOC11428190
Followed by: step 14

14. Expression of OSBBX6
Outputs: Homologues of OsBBX6
Takes place in: nucleoplasm
Activators (+): Homologues of DREB1G | Homologues of OSERF32 | LOC25482021 | Homologues of OSWRKY24 | Homologues of OSWRKY70 | Homologues of Os06g0649000 | Homologues of OSWRKY74
Where:
  Homologues of OsBBX6 = any of LOC11446546, LOC11428057, LOC11437113, LOC11420444
  Homologues of DREB1G = any of DREB1G (LOC25497267), DREB1G (LOC25497239), DREB1G (LOC25497241), DREB1G (LOC25497260), DREB1G (LOC25497250), DREB1G (LOC25497263), DREB1G (LOC11414664), DREB1G (gene26027), DREB1G (LOC11438571), DREB1G (gene36425), DREB1G (gene36426), DREB1G (LOC11441008), DREB1G (gene36428), DREB1G (LOC11438570), DREB1G (LOC25497254), DREB1G (LOC25497240), DREB1G (LOC25497261)

15. Expression of OsJMJ-C4
Outputs: Homologues of OsJMJ-C4
Takes place in: nucleoplasm
Where:
  Homologues of OsJMJ-C4 = any of gene36272, LOC11433685, LOC11443736, LOC11444490, LOC25484213, gene6787, LOC11431621

16. Expression of DCA1
Outputs: Homologues of DCA1
Takes place in: nucleoplasm
Where:
  Homologues of DCA1 = any of LOC11412063, LOC25499342

17. Expression of Os02g0646200
Outputs: Homologues of OsBBX6
Takes place in: nucleoplasm

18. Expression of Os05g0589400
Outputs: Homologues of Os05g0589400
Takes place in: nucleoplasm
Where:
  Homologues of Os05g0589400 = any of LOC11438458, LOC11442166

19. Expression of OSERF20
Outputs: Homologues of OSERF20
Takes place in: nucleoplasm
Where:
  Homologues of OSERF20 = any of LOC25493649, LOC11422839

20. Expression of OSCOL16
Outputs: Homologues of OSCOL16
Takes place in: nucleoplasm
Where:
  Homologues of OSCOL16 = any of LOC25485498, LOC11411153

21. Expression of OSMYB48
Outputs: Homologues of OSMYB48
Takes place in: nucleoplasm
Where:
  Homologues of OSMYB48 = any of LOC11417379, gene23299

22. Expression of OSMYB61
Outputs: Homologues of OsMYB61
Takes place in: nucleoplasm
Where:
  Homologues of OsMYB61 = any of LOC11432542, LOC11409551, LOC25484733, LOC11423423

23. Expression of HSFB4A
Outputs: HSFB4A (LOC11431819)
Takes place in: nucleoplasm

24. Expression of HOX12
Outputs: Homologues of HOX12/ OsGT1
Takes place in: nucleoplasm
Where:
  Homologues of HOX12/ OsGT1 = any of HOX12/ OsGT1 (LOC11405858), HOX12/ OsGT1 (LOC11407095)

25. Expression of OSMYB55
Outputs: Homologues of OSMYB55/OsPL
Takes place in: nucleoplasm
Where:
  Homologues of OSMYB55/OsPL = any of LOC25496996, LOC25482019

26. Expression of OsbHLH96
Outputs: Homologues of OsbHLH96
Takes place in: nucleoplasm
Where:
  Homologues of OsbHLH96 = any of LOC11431242, LOC11410745, LOC11428883, LOC11429781

27. Expression of OsYABBY6
Outputs: Homologues of OsYABBY6
Takes place in: nucleoplasm
Where:
  Homologues of OsYABBY6 = any of OsYABBY6 (LOC11416031), OsYABBY6 (LOC11446936)

Members (71): LOC11405228, LOC11405858, LOC11406488, LOC11407095, LOC11409551, LOC11410745, LOC11411153, LOC11412063, LOC11414664, LOC11415731, LOC11416031, LOC11417379, LOC11420444, LOC11420490, LOC11422381, LOC11422839, LOC11423335, LOC11423423, LOC11424662, LOC11428057, LOC11428190, LOC11428883, LOC11429781, LOC11429817, LOC11431242, LOC11431621, LOC11431819, LOC11432542, LOC11433685, LOC11436276, LOC11436458, LOC11436565, LOC11437113, LOC11438458, LOC11438570, LOC11438571, LOC11441008, LOC11442166, LOC11442235, LOC11443736, LOC11444490, LOC11446546, LOC11446936, LOC120577367, LOC25482019, LOC25482021, LOC25484213, LOC25484733, LOC25485498, LOC25487980, LOC25493033, LOC25493649, LOC25493897, LOC25496996, LOC25497239, LOC25497240, LOC25497241, LOC25497250, LOC25497254, LOC25497260, LOC25497261, LOC25497263, LOC25497267, LOC25499342, gene23299, gene26027, gene36272, gene36425, gene36426, gene36428, gene6787